One subsystem of 2583452.3 (emmamglass/ProbioticsAndWomensHealth), a genome-scale metabolic model of Amedibacterium intestinale: 7 reactions and 7 genes.
The model file names no subsystems; reactions are grouped by the subsystem or pathway that their identifiers have in BiGG, VMH, KEGG or MetaCyc, so a group may be only a fragment of its pathway.
The model names genes by KEGG entries, such as abae:CL176_07285. These are probably homologs, not this organism's own genes.

1. 1.4.3.5 (Plastidal)
   Pyridoxine phosphate + O2 => Pyridoxal phosphate + H2O2  (cytosol)
   Genes: abae:CL176_07285

2. 1.4.3.5 (Plastidal)
   Pyridoxamine phosphate + H2O + O2 => NH3 + Pyridoxal phosphate + H2O2  (cytosol)
   Genes: abae:CL176_07285

3. Pyridoxine:oxygen oxidoreductase (deaminating), EC 1.1.3.12, 1.4.3.5
   Pyridoxol + O2 => Pyridoxal + H2O2  (cytosol)
   Genes: abae:CL176_07285

4. PYRIDOXINE-4-DEHYDROGENASE-RXN, EC 1.1.1.65
   NADP + Pyridoxol <=> NADPH + H+ + Pyridoxal  (cytosol)
   Genes: bur:Bcep18194_B2855 or srr:SerAS9_3885 or pcay:FRD00_18030 or hau:Haur_0446 or arac:E0W69_007770

5. Pyridoxamine:oxygen oxidoreductase (deaminating), EC 1.4.3.5
   PM + H2O + O2 => NH3 + H2O2 + Pyridoxal  (cytosol)
   Genes: abae:CL176_07285

6. NAD-dependent threonine 4-phosphate dehydrogenase, EC 1.1.1.262
   4-(Phosphonooxy)-threonine + NAD <=> 2-Amino-3-oxo-4-phosphonooxybutyrate + NADH + H+  (cytosol)
   Genes: rhj:HZY79_12550

7. rxn05116
   H+ + 2-Amino-3-oxo-4-phosphonooxybutyrate => 3-Amino-2-oxopropyl phosphate + CO2  (cytosol)
   Genes: rhj:HZY79_12550

Subsystem: Vitamin B6 metabolism